# AGE-RAGE signaling pathway in diabetic complications - Mustela nigripes (black-footed ferret)
KEGG pathway mnp04933
Organism: Mustela nigripes (black-footed ferret) (Eukaryotes > Animals > Mammals > Carnivora)
Projected from a reference pathway through KEGG orthologs, so not all of it need apply to this organism.
Class: Human Diseases > Endocrine and metabolic disease

[Interactions and regulation (reference wiring, genes placed by orthology)]
AGT activates AGTR1.
AGTR1 indirectly activates TGFB2/TGFB3 and TGFB1.
TGFB1 activates TGFBR2.
TGFB2/TGFB3 activates TGFBR2.
TGFBR1 phosphorylates SMAD2/SMAD3.
SMAD2/SMAD3 activates SMAD4.
Calcium cation activates PRKCA group (PRKCA, PRKCB, PRKCD, PRKCE, PRKCZ).
PRKCA group indirectly activates MAPK1/MAPK3/132008541 [ERK], MAPK14 group (MAPK14, MAPK13, MAPK11, MAPK12) and MAPK10/MAPK8/MAPK9 by phosphorylation.
PRKCA group indirectly activates NOX1/CYBB/NOX4.
MAPK14 group indirectly activates JUN and RELA/NFKB1.
MAPK14 group indirectly activates SMAD2/SMAD3 by phosphorylation.
JUN induces expression of TGFB1, AGER, VEGFA group (VEGFA, VEGFB, VEGFC, VEGFD), 132003436 [CCL2], SERPINE1, SELE, 132001193 [VCAM1], ICAM1, MMP2, IL1A/IL1B, IL6, CXCL8, TNF, F3, EDN1 and THBD.
RELA/NFKB1 induces expression of AGER, VEGFA group, 132003436 [CCL2], SERPINE1, SELE, 132001193 [VCAM1], ICAM1, MMP2, IL1A/IL1B, IL6, CXCL8, TNF, F3, EDN1 and THBD.
MAPK1/MAPK3/132008541 [ERK] indirectly activates JUN and RELA/NFKB1.
MAPK1/MAPK3/132008541 [ERK] indirectly activates SMAD2/SMAD3 by phosphorylation.
MAPK10/MAPK8/MAPK9 indirectly activates JUN and RELA/NFKB1.
[Protein]-N(epsilon)-(carboxymethyl)lysine/[Protein]-N(epsilon)-(carboxyethyl)lysine/[Protein]-pyrraline activates AGER.
AGER activates NOX1/CYBB/NOX4 and DIAPH1.
AGER indirectly activates PLCD3 group (PLCD3, PLCD1, PLCD4, PLCB2, PLCB3, PLCB4, PLCB1, PLCG1, PLCG2, PLCE1) and PIK3CD group (PIK3CD, PIK3CB, PIK3CA, PIK3R3, PIK3R2, PIK3R1).
AGER activates JAK2 by phosphorylation.
PLCD3 group activates Diacylglycerol and D-myo-Inositol 1,4,5-trisphosphate.
Diacylglycerol activates PRKCA group.
DIAPH1 indirectly activates RAC1 group (RAC1, CDC42, 132000635 [CDC42], 132017383 [CDC42]).
RAC1 group indirectly activates MAPK10/MAPK8/MAPK9 and MAPK14 group.
PIK3CD group indirectly activates AKT1/AKT2/AKT3 and CASP3.
AKT1/AKT2/AKT3 indirectly activates RELA/NFKB1.
JAK2 activates STAT3, STAT1/STAT3 and STAT5A/132004115 [STAT5B] by phosphorylation.
STAT3 induces expression of PIM1 and NFATC1.
PIM1 indirectly activates NFATC1.
STAT5A/132004115 [STAT5B] induces expression of CCND1.
STAT1/STAT3 induces expression of COL1A1/COL1A2.
HRAS group (HRAS, KRAS, NRAS, 132027717 [HRAS], 132002077 [NRAS]) indirectly activates MAPK1/MAPK3/132008541 [ERK] and MAPK14 group.
N-Acylsphingosine indirectly activates MAPK10/MAPK8/MAPK9 and MAPK14 group.
MAPK14 group indirectly activates FOXO1 and BAX.
MAPK14 group indirectly inhibits BCL2.
BAX indirectly activates CASP3.
BCL2 indirectly activates CASP3.
MAPK10/MAPK8/MAPK9 indirectly activates FOXO1 and BAX.
MAPK10/MAPK8/MAPK9 indirectly inhibits BCL2.
NOS3 indirectly activates MAPK14 group and MAPK10/MAPK8/MAPK9.
AGER indirectly activates PRKCB.
PRKCB indirectly activates MAPK10/MAPK8/MAPK9.
MAPK10/MAPK8/MAPK9 indirectly activates EGR1.

[Genes]
PIK3CD (132001008): phosphatidylinositol 4,5-bisphosphate 3-kinase catalytic subunit delta isoform isoform X1 [K00922; EC 2.7.1.153]
PIK3CB (132010495): LOW QUALITY PROTEIN: phosphatidylinositol 4,5-bisphosphate 3-kinase catalytic subunit beta isoform [K00922; EC 2.7.1.153]
PIK3CA (132012033): phosphatidylinositol 4,5-bisphosphate 3-kinase catalytic subunit alpha isoform [K00922; EC 2.7.1.153]
PLCG1 (132021927): 1-phosphatidylinositol 4,5-bisphosphate phosphodiesterase gamma-1 isoform X1 [K01116; EC 3.1.4.11]
MMP2 (132004844): 72 kDa type IV collagenase [K01398; EC 3.4.24.24]
CDK4 (132019857): cyclin-dependent kinase 4 isoform X1 [K02089; EC 2.7.11.22]
BAX (132006078): apoptosis regulator BAX [K02159]
BCL2 (132023669): apoptosis regulator Bcl-2 isoform X1 [K02161]
CASP3 (132006389): caspase-3 [K02187; EC 3.4.22.56]
NFKB1 (132001757): nuclear factor NF-kappa-B p105 subunit isoform X1 [K02580]
PIK3R3 (132000809): phosphatidylinositol 3-kinase regulatory subunit gamma isoform X1 [K02649]
PIK3R2 (132011173): phosphatidylinositol 3-kinase regulatory subunit beta [K02649]
PIK3R1 (132028693): phosphatidylinositol 3-kinase regulatory subunit alpha isoform X1 [K02649]
PRKCA (132003742): protein kinase C alpha type [K02677; EC 2.7.11.13]
HRAS (132016391): GTPase HRas isoform X1 [K02833]
132027717: LOW QUALITY PROTEIN: ras protein let-60-like [K02833]
TNF (132017188): tumor necrosis factor isoform X1 [K03156]
F3 (132001153): tissue factor isoform X1 [K03901]
THBD (132021684): thrombomodulin [K03907]
SERPINE1 (132026574): plasminogen activator inhibitor 1 [K03982]
AGTR1 (132012148): type-1 angiotensin II receptor [K04166]
132008541: mitogen-activated protein kinase 1-like [K04371; EC 2.7.11.24]
MAPK1 (132023779): mitogen-activated protein kinase 1 [K04371; EC 2.7.11.24]
MAPK3 (132026755): mitogen-activated protein kinase 3 [K04371; EC 2.7.11.24]
IL1A (132022475): interleukin-1 alpha [K04383]
TGFBR2 (132011733): TGF-beta receptor type-2 isoform X1 [K04388; EC 2.7.11.30]
RAC1 (132026481): ras-related C3 botulinum toxin substrate 1 isoform X1 [K04392]
132000635: cell division control protein 42 homolog [K04393]
CDC42 (132001733): cell division control protein 42 homolog isoform X1 [K04393]
132017383: cell division control protein 42 homolog [K04393]
MAPK10 (132001060): mitogen-activated protein kinase 10 isoform X1 [K04440; EC 2.7.11.24]
MAPK8 (132016577): mitogen-activated protein kinase 8 isoform X1 [K04440; EC 2.7.11.24]
MAPK9 (132027429): mitogen-activated protein kinase 9 isoform X1 [K04440; EC 2.7.11.24]
MAPK14 (132017920): mitogen-activated protein kinase 14 isoform X1 [K04441; EC 2.7.11.24]
MAPK13 (132017921): mitogen-activated protein kinase 13 isoform X1 [K04441; EC 2.7.11.24]
MAPK11 (132019083): mitogen-activated protein kinase 11 [K04441; EC 2.7.11.24]
MAPK12 (132019085): mitogen-activated protein kinase 12 isoform X1 [K04441; EC 2.7.11.24]
NFATC1 (132023704): nuclear factor of activated T-cells, cytoplasmic 1 isoform X1 [K04446]
JAK2 (132024863): tyrosine-protein kinase JAK2 [K04447; EC 2.7.10.2]
JUN (132000935): transcription factor Jun [K04448]
AKT1 (132000311): RAC-alpha serine/threonine-protein kinase [K04456; EC 2.7.11.1]
AKT2 (132005674): RAC-beta serine/threonine-protein kinase isoform X1 [K04456; EC 2.7.11.1]
AKT3 (132025379): RAC-gamma serine/threonine-protein kinase [K04456; EC 2.7.11.1]
SMAD2 (132023610): mothers against decapentaplegic homolog 2 [K04500]
SMAD4 (132023630): mothers against decapentaplegic homolog 4 [K04501]
CCND1 (132017399): G1/S-specific cyclin-D1 isoform X1 [K04503]
IL1B (132022474): interleukin-1 beta [K04519]
TGFBR1 (132024567): TGF-beta receptor type-1 isoform X1 [K04674; EC 2.7.11.30]
STAT3 (132004114): signal transducer and activator of transcription 3 [K04692]
PIM1 (132018099): serine/threonine-protein kinase pim-1 [K04702; EC 2.7.11.1]
RELA (132018657): transcription factor p65 [K04735]
IL6 (132015023): interleukin-6 [K05405]
VEGFA (132018637): vascular endothelial growth factor A, long form [K05448]
VEGFC (132006384): vascular endothelial growth factor C [K05449]
VEGFD (132006722): vascular endothelial growth factor D [K05449]
FN1 (132013520): fibronectin isoform X1 [K05717]
DIAPH1 (132028607): protein diaphanous homolog 1 isoform X1 [K05740]
PLCD3 (132003329): 1-phosphatidylinositol 4,5-bisphosphate phosphodiesterase delta-3 isoform X1 [K05857; EC 3.1.4.11]
PLCD1 (132011663): 1-phosphatidylinositol 4,5-bisphosphate phosphodiesterase delta-1 isoform X1 [K05857; EC 3.1.4.11]
PLCD4 (132013548): 1-phosphatidylinositol 4,5-bisphosphate phosphodiesterase delta-4 [K05857; EC 3.1.4.11]
PLCB2 (131999626): 1-phosphatidylinositol 4,5-bisphosphate phosphodiesterase beta-2 isoform X1 [K05858; EC 3.1.4.11]
PLCB3 (132019538): 1-phosphatidylinositol 4,5-bisphosphate phosphodiesterase beta-3 [K05858; EC 3.1.4.11]
PLCB4 (132021732): 1-phosphatidylinositol 4,5-bisphosphate phosphodiesterase beta-4 isoform X1 [K05858; EC 3.1.4.11]
PLCB1 (132021734): 1-phosphatidylinositol 4,5-bisphosphate phosphodiesterase beta-1 isoform X1 [K05858; EC 3.1.4.11]
PLCG2 (132005665): 1-phosphatidylinositol 4,5-bisphosphate phosphodiesterase gamma-2 [K05859; EC 3.1.4.11]
PLCE1 (132016639): 1-phosphatidylinositol 4,5-bisphosphate phosphodiesterase epsilon-1 isoform X1 [K05860; EC 3.1.4.11]
PRKCD (132011420): protein kinase C delta type isoform X1 [K06068; EC 2.7.11.13]
COL1A1 (132003979): collagen alpha-1(I) chain [K06236]
COL1A2 (132015941): collagen alpha-2(I) chain [K06236]
COL4A2 (132002766): collagen alpha-2(IV) chain isoform X1 [K06237]
COL4A1 (132002767): collagen alpha-1(IV) chain [K06237]
COL4A6 (132007451): collagen alpha-6(IV) chain [K06237]
COL4A5 (132007483): collagen alpha-5(IV) chain [K06237]
COL4A4 (132013607): collagen alpha-4(IV) chain isoform X1 [K06237]
COL4A3 (132013610): collagen alpha-3(IV) chain isoform X1 [K06237]
ICAM1 (132010965): intercellular adhesion molecule 1 [K06490]
SELE (132026038): E-selectin [K06494]
132001193: vascular cell adhesion protein 1 [K06527]
CDKN1B (132019499): cyclin-dependent kinase inhibitor 1B [K06624]
FOXO1 (132002979): forkhead box protein O1 [K07201]
KRAS (132019561): GTPase KRas isoform X1 [K07827]
NRAS (132001334): GTPase NRas [K07828]
132002077: LOW QUALITY PROTEIN: GTPase NRas-like [K07828]
NOX1 (132006724): NADPH oxidase 1 [K08008]
EGR1 (132028556): early growth response protein 1 [K09203]
AGT (132016189): angiotensinogen [K09821]
CXCL8 (132007064): interleukin-8 [K10030]
STAT1 (132013398): signal transducer and activator of transcription 1-alpha/beta [K11220]
STAT5A (132004048): signal transducer and activator of transcription 5A isoform X1 [K11223]
132004115: signal transducer and activator of transcription 5B-like [K11224]
NOS3 (132015570): nitric oxide synthase 3 isoform X1 [K13242; EC 1.14.13.39]
TGFB1 (132005078): transforming growth factor beta-1 proprotein isoform X1 [K13375]
TGFB2 (132025704): transforming growth factor beta-2 proprotein isoform X1 [K13376]
TGFB3 (132000151): transforming growth factor beta-3 proprotein [K13377]
132003436: C-C motif chemokine 2 [K14624]
EDN1 (132017607): endothelin-1 [K16366]
VEGFB (132019569): vascular endothelial growth factor B isoform X1 [K16858]
PRKCE (132021606): protein kinase C epsilon type isoform X1 [K18050; EC 2.7.11.13]
PRKCZ (132001225): protein kinase C zeta type isoform X1 [K18952; EC 2.7.11.13]
PRKCB (132026832): protein kinase C beta type isoform X1 [K19662; EC 2.7.11.13]
COL3A1 (132013377): collagen type III alpha [K19720]
AGER (132017838): receptor for advanced glycosylation end products [K19722]
CYBB (132006792): NADPH oxidase 2 [K21421; EC 1.-.-.-]
NOX4 (132025342): NADPH oxidase 4 [K21423; EC 1.6.3.-]
SMAD3 (131999550): mothers against decapentaplegic homolog 3 [K23605]
